A KEGG organism pathway
Organism: Owariibacterium komagatae (Prokaryotes > Bacteria > Clostridia > Owariibacterium)
Derived from the reference map by orthology, which does not show that the pathway is active here.
Only part of this genome's gene assignments is listed here.

Reactions:
- D-Fructose 6-phosphate => D-Fructose 1,6-bisphosphate. ATP + D-Fructose 6-phosphate <=> ADP + D-Fructose 1,6-bisphosphate (R00756, EC 2.7.1.11). Catalysed by 6-phosphofructokinase 1: pfkA (Ruko_03370).
- D-Fructose 1,6-bisphosphate <=> D-Glyceraldehyde 3-phosphate. D-Fructose 1,6-bisphosphate <=> Glycerone phosphate + D-Glyceraldehyde 3-phosphate (R01068, EC 4.1.2.13). Catalysed by fructose-bisphosphate aldolase, class II: fba (Ruko_26460).
- D-Fructose 1-phosphate <=> Glycerone phosphate + D-Glyceraldehyde (R02568, EC 4.1.2.13). Catalysed by fructose-bisphosphate aldolase, class II: fba.
- D-Fructose 1-phosphate => D-Fructose 1,6-bisphosphate. ATP + D-Fructose 1-phosphate <=> ADP + D-Fructose 1,6-bisphosphate (R13203, EC 2.7.1.56). Catalysed by 1-phosphofructokinase: pfkB (Ruko_06610).
- D-Fructose => D-Fructose 1-phosphate. Protein N(pi)-phospho-L-histidine + D-Fructose <=> Protein histidine + D-Fructose 1-phosphate (R03232, EC 2.7.1.202). Catalysed by fructose PTS system EIIBC or EIIC component: Ruko_06600.
- L-Rhamnose <=> L-Rhamnulose (R02437, EC 5.3.1.14). Catalysed by L-rhamnose isomerase: rhaA (Ruko_32100).
- L-Rhamnulose => L-Rhamnulose 1-phosphate. ATP + L-Rhamnulose <=> ADP + L-Rhamnulose 1-phosphate (R03014, EC 2.7.1.5). Catalysed by rhamnulokinase: rhaB (Ruko_32090).
- L-Rhamnulose 1-phosphate => (S)-Lactaldehyde + Glycerone phosphate. L-Rhamnulose 1-phosphate <=> Glycerone phosphate + (S)-Lactaldehyde (R02263, EC 4.1.2.19). Catalysed by rhamnulose-1-phosphate aldolase: rhaD (Ruko_32110).
- D-Allose => D-Allose 6-phosphate. ATP + D-Allose <=> ADP + D-Allose 6-phosphate (R03576, EC 2.7.1.55). Catalysed by allose kinase: alsK (Ruko_30360).
- D-Allose 6-phosphate <=> D-Allulose 6-phosphate (R09030, EC 5.3.1.6). Catalysed by ribose 5-phosphate isomerase B: rpiB_1 (Ruko_13320), rpiB_2 (Ruko_26170), rpiB_3 (Ruko_30350).
- D-Allulose 6-phosphate <=> D-Fructose 6-phosphate (R09031, EC 5.1.3.-). Catalysed by D-allulose-6-phosphate 3-epimerase: alsE (Ruko_30370).

This pathway is Fructose and mannose metabolism - Owariibacterium komagatae.
KEGG pathway oko00051
Class: Metabolism > Carbohydrate metabolism
